# Carbon fixation pathways in prokaryotes - Anaerolinea thermophila
KEGG pathway atm00720
Organism: Anaerolinea thermophila (Prokaryotes > Bacteria > Chloroflexota > Anaerolinea)
Projected from a reference pathway through KEGG orthologs, so not all of it need apply to this organism.
Class: Metabolism > Energy metabolism

[Reductive citrate cycle (Arnon-Buchanan cycle) (module M00173, partly present)]
Step 1: Acetyl-CoA => Pyruvate. 2 Reduced ferredoxin + Acetyl-CoA + CO2 + 2 H+ <=> 2 Oxidized ferredoxin + Pyruvate + CoA (R01196, EC 1.2.7.1, 1.2.7.11). Catalysed by 2-oxoglutarate/2-oxoacid ferredoxin oxidoreductase subunit alpha: ANT_04500, ANT_18150; 2-oxoglutarate/2-oxoacid ferredoxin oxidoreductase subunit beta: ANT_04510, ANT_18140; pyruvate-ferredoxin/flavodoxin oxidoreductase: ANT_28320. Alternatively: Pyruvate + CoA + Oxidized flavodoxin <=> Acetyl-CoA + CO2 + Reduced flavodoxin (R10866, EC 1.2.8.1). Catalysed by pyruvate-ferredoxin/flavodoxin oxidoreductase: ANT_28320.
Step 2: Pyruvate => Phosphoenolpyruvate. ATP + Pyruvate + H2O <=> AMP + Phosphoenolpyruvate + Orthophosphate (R00199, EC 2.7.9.2). Catalysed by pyruvate, water dikinase: ANT_27120. Alternatively: ATP + Pyruvate + Orthophosphate <=> AMP + Phosphoenolpyruvate + Diphosphate (R00206, EC 2.7.9.1). Catalysed by pyruvate, orthophosphate dikinase: ppdK (ANT_14230).
Step 3: Phosphoenolpyruvate => Oxaloacetate. Reaction R00345. No gene is listed for this step.
Step 4: Oxaloacetate => (S)-Malate. Reaction R00342. No gene is listed for this step.
Step 5: (S)-Malate <=> Fumarate. (S)-Malate <=> Fumarate + H2O (R01082, EC 4.2.1.2). Catalysed by fumarate hydratase, class I: ANT_30960; fumarate hydratase subunit beta: ANT_30970.
Step 6: Fumarate <=> Succinate. Quinone + Succinate <=> Hydroquinone + Fumarate (R02164, EC 1.3.5.1). Catalysed by succinate dehydrogenase flavoprotein subunit: sdhA (ANT_22150); succinate dehydrogenase iron-sulfur subunit: sdhB (ANT_22140), sdhB (ANT_27590); succinate dehydrogenase cytochrome b subunit: sdhC (ANT_27580), sdhC (ANT_22170); succinate dehydrogenase membrane anchor subunit: sdhD (ANT_22160), sdhD (ANT_27570).
Step 7: Succinate => Succinyl-CoA. ATP + Succinate + CoA <=> ADP + Orthophosphate + Succinyl-CoA (R00405, EC 6.2.1.5). Catalysed by succinyl-CoA synthetase alpha subunit: sucD (ANT_20570); succinyl-CoA synthetase beta subunit: sucC (ANT_20580).
Step 8: Succinyl-CoA => 2-Oxoglutarate. 2 Reduced ferredoxin + Succinyl-CoA + CO2 + 2 H+ <=> 2 Oxidized ferredoxin + 2-Oxoglutarate + CoA (R01197, EC 1.2.7.11, 1.2.7.3). Catalysed by 2-oxoglutarate/2-oxoacid ferredoxin oxidoreductase subunit alpha: ANT_04500, ANT_18150; 2-oxoglutarate/2-oxoacid ferredoxin oxidoreductase subunit beta: ANT_04510, ANT_18140; 2-oxoglutarate ferredoxin oxidoreductase subunit delta: ANT_04490; 2-oxoglutarate ferredoxin oxidoreductase subunit gamma: ANT_04520.
Step 9: 2-Oxoglutarate => Isocitrate. Isocitrate + NADP+ <=> 2-Oxoglutarate + CO2 + NADPH + H+ (R00267, EC 1.1.1.42). Catalysed by isocitrate dehydrogenase: ANT_03940.
Step 10: Isocitrate => cis-Aconitate. Isocitrate <=> cis-Aconitate + H2O (R01900, EC 4.2.1.3). Catalysed by aconitate hydratase: citB (ANT_12140).
Step 11: cis-Aconitate => Citrate. Citrate <=> cis-Aconitate + H2O (R01325, EC 4.2.1.3). Catalysed by aconitate hydratase: citB.
Step 12: Citrate => (3S)-Citryl-CoA. Reaction R01322. No gene is listed for this step.
Step 13: (3S)-Citryl-CoA => Oxaloacetate + Acetyl-CoA. Reaction R00354. No gene is listed for this step.

[Further reactions]
(S)-Methylmalonyl-CoA => (R)-Methylmalonyl-CoA. (R)-Methylmalonyl-CoA <=> (S)-Methylmalonyl-CoA (R02765, EC 5.1.99.1). Catalysed by methylmalonyl-CoA/ethylmalonyl-CoA epimerase: ANT_02700.
(R)-Methylmalonyl-CoA <=> Succinyl-CoA (R00833, EC 5.4.99.2). Catalysed by methylmalonyl-CoA mutase, N-terminal domain: ANT_02690; methylmalonyl-CoA mutase, C-terminal domain: ANT_12670.
Acetoacetyl-CoA => Acetyl-CoA. 2 Acetyl-CoA <=> CoA + Acetoacetyl-CoA (R00238, EC 2.3.1.9). Catalysed by acetyl-CoA C-acetyltransferase: ANT_17310, ANT_28800.
10-Formyltetrahydrofolate => 5,10-Methenyltetrahydrofolate. 5,10-Methenyltetrahydrofolate + H2O <=> 10-Formyltetrahydrofolate + H+ (R01655, EC 3.5.4.9). Catalysed by methylenetetrahydrofolate dehydrogenase (NADP+) / methenyltetrahydrofolate cyclohydrolase: folD (ANT_02380).
5,10-Methenyltetrahydrofolate => 5,10-Methylenetetrahydrofolate. 5,10-Methylenetetrahydrofolate + NADP+ <=> 5,10-Methenyltetrahydrofolate + NADPH (R01220, EC 1.5.1.5). Catalysed by methylenetetrahydrofolate dehydrogenase (NADP+) / methenyltetrahydrofolate cyclohydrolase: folD.
